Organism: Panicum hallii ("FIL2")

Inferred computationally, by protein orthology, from the curated rice pathway; names of forms and residue numbers follow that pathway's proteins.

Steps (the source gives no order):

(1) isochorismate synthase, plastid stroma
Reaction: CRSM → isochorismate
Compartment: plastid stroma
Catalyst: GQ55_2G232000, isochorismate synthase activity (EC 5.4.4.2)
Where:
  CRSM = chorismic acid
  isochorismate = isochorismic acid

(2) Phenylalanine ammonia-lyase
Reaction: L-Phe → NH3 + trans-cinnamate
Compartment: cytosol
Catalyst: phenylalanine ammonia-lyase, phenylalanine ammonia-lyase activity (EC 4.3.1.24)
Where:
  L-Phe = L-phenylalanine zwitterion
  trans-cinnamate = trans-cinnamic acid
  phenylalanine ammonia-lyase = any of GQ55_7G213800, Homologues of phenylalanine ammonia-lyase (LOC_OS02G41680.1), GQ55_7G214000, GQ55_1G306700, GQ55_1G306800
  Homologues of phenylalanine ammonia-lyase (LOC_OS02G41680.1) = any of GQ55_1G307000, GQ55_1G307100, GQ55_1G307200
Follows, from another pathway: aromatic amino acid transferase
Leads on, in another pathway, to: Trans-cinnamate 4-monooxygenase

Genes (8): GQ55_1G306700, GQ55_1G306800, GQ55_1G307000, GQ55_1G307100, GQ55_1G307200, GQ55_2G232000, GQ55_7G213800, GQ55_7G214000

These steps make up the pathway: Salicylate biosynthesis
Plant Reactome R-PHA-1119261; GO: salicylic acid biosynthetic process (GO:0009697)

Parent pathway: Secondary metabolism